# Protein homeostasis > ubiquitin-proteasome system > 26S proteasome > 19S regulatory particle > non-ATPase components > regulatory component RPN5

Organism: Micromonas commoda
Source: MapMan bin assignment (PLAZA 5.0)

Genes assigned to this bin (1):
- MCO16G073

Identifier: 19.2.5.2.2.4
Parent bin: Protein homeostasis > ubiquitin-proteasome system > 26S proteasome > 19S regulatory particle > non-ATPase components
